# Multi-process regulation > RAM (Regulation of Ace2 and Morphogenesis) signalling > scaffold component (MO25)

Organism: Durio zibethinus
Source: MapMan bin assignment (PLAZA 5.0)

Genes assigned to this bin (6):
- Duzib151G1157
- Duzib160G0201
- Duzib211G0002
- Duzib212G0022
- Duzib235G0451
- Duzib266G0002

Identifier: 27.12.4
Parent bin: Multi-process regulation > RAM (Regulation of Ace2 and Morphogenesis) signalling
